Organism: Oryza glaberrima

Inferred computationally, by protein orthology, from the curated rice pathway; names of forms and residue numbers follow that pathway's proteins.

Steps in order:

(1) Xylose isomerase
D-xylose → D-xylulose
Takes place in: cytosol
Catalyst: ORGLA07G0200700, xylose isomerase activity (EC 5.3.1.5)
Where:
  D-xylose = aldehydo-D-xylose
Leads to: step 2

(2) Xylulokinase
ATP + D-xylulose → ADP + D-xylulose 5-phosphate + H+
Takes place in: cytosol
Catalyst: xylulokinase, D-xylulokinase activity (EC 2.7.1.17)
Where:
  xylulokinase = any of LOC127780411, LOC127757728

Genes (3): LOC127757728, LOC127780411, ORGLA07G0200700

Pathway: Xylose degradation
Plant Reactome R-OGL-1119451

Part of: Carbohydrate metabolism